DTDP-L-rhamnose biosynthesis in Streptomyces roseirectus

Class: Carbohydrate biosynthesis. Proteins placed by automatic annotation (unreviewed entries).

Member: dTDP-4-dehydrorhamnose 3,5-epimerase (EC 5.1.3.13). Genes: rfbC (IAG44_00815, A0A7H0I5T5), rfbC (IAG44_27230, A0A7H0IIZ0)
  dTDP-4-dehydro-6-deoxy-alpha-D-glucose = dTDP-4-dehydro-beta-L-rhamnose [RHEA:16969]
Other members. Genes: rfbD (IAG44_27215, A0A7H0IIY7)
